Phytoene biosynthesis in Haloechinothrix aidingensis

Class: Carotenoid biosynthesis. Proteins placed by automatic annotation (unreviewed entries).

Other members. Genes: H0B56_08905 (A0A838A8G5)
